# Phenylalanine metabolism - Phytophthora infestans
KEGG pathway pif00360
Organism: Phytophthora infestans (Eukaryotes > Protists > Stramenopiles > Oomycetes)
Projected from a reference pathway through KEGG orthologs, so not all of it need apply to this organism.
Class: Metabolism > Amino acid metabolism

[Reactions]
- Phenylpyruvate <=> L-Phenylalanine. L-Phenylalanine + 2-Oxoglutarate <=> Phenylpyruvate + L-Glutamate (R00694, EC 2.6.1.1, 2.6.1.5, 2.6.1.9). Catalysed by tyrosine aminotransferase: PITG_03427; histidinol-phosphate aminotransferase: PITG_03620; aspartate aminotransferase, mitochondrial: PITG_02256; bifunctional aspartate aminotransferase and glutamate/aspartate-prephenate aminotransferase: PITG_01188, PITG_01195.
- Phenylpyruvate => 2-Hydroxyphenylacetate. Phenylpyruvate + Oxygen <=> 2-Hydroxyphenylacetate + CO2 (R01372, EC 1.13.11.27). Catalysed by 4-hydroxyphenylpyruvate dioxygenase: PITG_09807, PITG_11719.
- Phenylpyruvate <=> 2-Hydroxy-3-phenylpropenoate (R01378, EC 5.3.2.1). Catalysed by phenylpyruvate tautomerase: PITG_16205, PITG_16206.
- L-Phenylalanine => L-Tyrosine. Tetrahydrobiopterin + L-Phenylalanine + Oxygen <=> Dihydrobiopterin + L-Tyrosine + H2O (R01795, EC 1.14.16.1). Catalysed by phenylalanine-4-hydroxylase: PITG_02210.

[Compounds on the reference map, across all species]
Pyruvate; Acetyl-CoA; Succinate; L-Phenylalanine; L-Tyrosine; Acetaldehyde; Succinyl-CoA; Fumarate; Phenylpyruvate; trans-Cinnamate; Benzoyl-CoA; Phenylacetyl-CoA; 2-Hydroxy-2,4-pentadienoate; Phenylacetaldehyde; 4-Hydroxyphenylacetate; 3-(2-Hydroxyphenyl)propanoate; trans-2-Hydroxycinnamate; alpha-Oxo-benzeneacetic acid; 3-Oxoadipyl-CoA; D-Phenylalanine; 2-Phenylacetamide; 2-Hydroxy-3-phenylpropenoate; N-Acetyl-L-phenylalanine; 4-Hydroxy-2-oxopentanoate; 3-(2,3-Dihydroxyphenyl)propanoate; Phenylacetylglutamine; 2-Hydroxy-6-oxonona-2,4-diene-1,9-dioate; Phenethylamine; 3-Hydroxyphenylacetate; Phenylacetylglycine; Phenyllactate; Phenylpropanoate; 2-Hydroxyphenylacetate; Phenylethyl alcohol; 2,6-Dihydroxyphenylacetate; Phenylacetic acid; 3-(3-Hydroxyphenyl)propanoic acid; cis-3-(Carboxy-ethyl)-3,5-cyclo-hexadiene-1,2-diol; trans-3-Hydroxycinnamate; cis-3-(3-Carboxyethenyl)-3,5-cyclohexadiene-1,2-diol; trans-2,3-Dihydroxycinnamate; 2-Hydroxy-6-ketononatrienedioate; 5-Carboxy-2-pentenoyl-CoA; (3S)-3-Hydroxyadipyl-CoA; Phenylglyoxylyl-CoA; 3-Oxo-5,6-dehydrosuberyl-CoA; 3-Oxo-5,6-dehydrosuberyl-CoA semialdehyde; 2-Oxepin-2(3H)-ylideneacetyl-CoA; 2-(1,2-Epoxy-1,2-dihydrophenyl)acetyl-CoA; Polyporic acid

[Related pathways]
- Glycolysis / Gluconeogenesis; Citrate cycle (TCA cycle); Tyrosine metabolism; Phenylalanine, tyrosine and tryptophan biosynthesis
